# Protein biosynthesis > ribosome biogenesis > small ribosomal subunit (SSU) > SSU processome > pre-40S ribosomal subunit nuclear assembly > UtpC module

Organism: Amborella trichopoda
Source: MapMan bin assignment (PLAZA 5.0)

Protein biosynthesis > ribosome biogenesis > small ribosomal subunit (SSU) > SSU processome > pre-40S ribosomal subunit nuclear assembly > UtpC module > assembly factor (UTP22) (1):
ATR0665G204

Protein biosynthesis > ribosome biogenesis > small ribosomal subunit (SSU) > SSU processome > pre-40S ribosomal subunit nuclear assembly > UtpC module > assembly factor (RRP7) (1):
ATR0691G244

Identifier: 17.1.3.2.1.4
Parent bin: Protein biosynthesis > ribosome biogenesis > small ribosomal subunit (SSU) > SSU processome > pre-40S ribosomal subunit nuclear assembly
Child terms with annotated genes: Protein biosynthesis > ribosome biogenesis > small ribosomal subunit (SSU) > SSU processome > pre-40S ribosomal subunit nuclear assembly > UtpC module > assembly factor (UTP22) (1); Protein biosynthesis > ribosome biogenesis > small ribosomal subunit (SSU) > SSU processome > pre-40S ribosomal subunit nuclear assembly > UtpC module > assembly factor (RRP7) (1)
